Tetrahydrofolate interconversion in Duganella alba

Class: One-carbon metabolism. Proteins placed by automatic annotation (unreviewed entries).

Member: glycine hydroxymethyltransferase (EC 2.1.2.1). Genes: glyA (GJ697_23155, A0A6L5QLN2)
  (6R)-5,10-methylene-5,6,7,8-tetrahydrofolate + glycine + H2O = (6S)-5,6,7,8-tetrahydrofolate + L-serine [RHEA:15481]
Member: methylenetetrahydrofolate reductase (NADH) (EC 1.5.1.54); methylenetetrahydrofolate reductase [NAD(P)H] (EC 1.5.1.20). Genes: metF (GJ697_02645, A0A6L5QAJ2)
  (6S)-5-methyl-5,6,7,8-tetrahydrofolate + NAD(+) = (6R)-5,10-methylene-5,6,7,8-tetrahydrofolate + NADH + H(+) [RHEA:19821]
Member: methylenetetrahydrofolate dehydrogenase (NADP(+)) (EC 1.5.1.5); methenyltetrahydrofolate cyclohydrolase (EC 3.5.4.9). Genes: folD (GJ697_05170, A0A6L5QD59)
  (6R)-5,10-methylene-5,6,7,8-tetrahydrofolate + NADP(+) = (6R)-5,10-methenyltetrahydrofolate + NADPH [RHEA:22812]
  (6R)-5,10-methenyltetrahydrofolate + H2O = (6R)-10-formyltetrahydrofolate + H(+) [RHEA:23700]
